Organism: Hamiltosporidium tvaerminnensis. Proteins placed by automatic annotation (unreviewed entries).

Other members. Genes: CWI38_2000p0010 (A0A4Q9LRM2), CWI38_1668p0010 (A0A4Q9LSA1), CWI38_1310p0030 (A0A4Q9LSH8), CWI38_0464p0020 (A0A4Q9LX33), CWI38_0430p0040 (A0A4Q9LXC8), CWI38_0697p0060 (A0A4Q9LXK2), CWI38_0452p0030 (A0A4Q9LYB4), CWI38_0205p0020 (A0A4Q9M0S9), CWI38_0008p0130 (A0A4Q9M2F3), CWI38_0110p0050 (A0A4Q9M3P8), CWI38_0067p0020 (A0A4Q9M4A8)

Pathway: protein ubiquitination (protein modification) in Hamiltosporidium tvaerminnensis.
